MapMan bin: Protein biosynthesis > organelle machinery > plastidial ribosome > large ribosomal subunit proteome > component psRPL19
Species: Punica granatum
Database: MapMan bin assignment (PLAZA 5.0)
Identifier: 17.7.2.1.17
Parent bin: Protein biosynthesis > organelle machinery > plastidial ribosome > large ribosomal subunit proteome

Genes assigned to this bin (1):
- PGR031G2217
